S Phase

Organism: Xenopus tropicalis
Source: Reactome R-XTR-69242

Inferred computationally, by protein orthology, from the curated human pathway; names of forms and residue numbers follow that pathway's proteins.

Parent pathway: Cell Cycle, Mitotic
Contains the pathways:
- Ubiquitin-dependent degradation of Cyclin D
- Synthesis of DNA
- Cyclin A:Cdk2-associated events at S phase entry

Participating genes (sub-pathways included) (76): anapc1, anapc10, anapc11, anapc15, anapc2, anapc4, anapc5, anapc7, cables1, ccna1, ccna2, ccnd1, ccne1, ccne2, ccnh, cdc16, cdc23, cdc25a, cdc25b, cdc26, cdc27, cdc6, cdk2, cdk4, cdk7, cdkn1a, cdkn1b, cdt1, fzr1, gmnn, lig1, mcm2, mcm3, mcm4, mcm5, mcm7, mcm8, mnat1, orc1, orc2, orc3, orc4, orc5, orc6, psma1, psma2, psma3, psma4, psma5, psma6, psma7, psmb1, psmb2, psmc1, psmc2, psmc3, psmc4, psmc5, psmc6, psmd1, psmd11, psmd12, psmd13, psmd14, psmd2, psmd3, psmd6, psmd7, psmd8, ptk6, rb1, rps27a, uba52, ubc, wee1, zmcm6